EMBL GEMs Chryseobacterium gregarium DSM 19109: NAD Metabolism
Organism: Chryseobacterium gregarium DSM 19109
6 reactions and 6 genes.
The model file names no subsystems; reactions are grouped by the subsystem or pathway that their identifiers have in BiGG, VMH, KEGG or MetaCyc, so a group may be only a fragment of its pathway.

1. Nicotinate-mononucleotide adenylyltransferase, EC 6.3.5.1
   ATP + Deamino-NAD+ + L-Glutamine + H2O => AMP + L-Glutamate + H+ + NAD+ + Diphosphate  (cytosol)
   Genes: WP_027385784.1

2. Nicotinamide ribonucleotide phosphohydrolase, EC 3.1.3.5
   H2O + NMN => Phosphate + N Ribosylnicotinamide C11H15N2O5  (cytosol)
   Genes: WP_027387272.1 or WP_027387923.1 or WP_034761801.1

3. Purine nucleoside phosphorylase, EC 2.4.2.1
   Phosphate + N Ribosylnicotinamide C11H15N2O5 <=> H+ + Nicotinamide + Alpha-D-Ribose 1-phosphate  (cytosol)
   Genes: WP_027386709.1 or WP_027387995.1

4. Nucleotide phosphatase, EC 2.4.2.1
   H+ + Nicotinate + Alpha-D-Ribose 1-phosphate => Phosphate + Nicotinate D-ribonucleoside  (cytosol)
   Genes: WP_027387995.1

5. Nicotinate D-ribonucleotide synthase (ATP), EC 2.7.1.173
   ATP + Nicotinate D-ribonucleoside => ADP + H+ + Nicotinate D-ribonucleotide  (cytosol)
   Genes: WP_027387923.1 or WP_034761801.1

6. 5'-nucleotidase, EC 3.1.3.5
   H2O + Nicotinate D-ribonucleotide => Phosphate + Nicotinate D-ribonucleoside  (cytosol)
   Genes: WP_027387272.1

Genes: WP_027385784.1, WP_027387923.1, WP_034761801.1, WP_027387272.1, WP_027387995.1, WP_027386709.1